Organism: Desulfotomaculum copahuensis. Proteins placed by automatic annotation (unreviewed entries).

Member: molybdopterin molybdotransferase (EC 2.10.1.1). Genes: A6M21_07390 (A0A1B7LG78), A6M21_07385 (A0A1B7LG85), A6M21_03360 (A0A1B7LIR9)
  adenylyl-molybdopterin + molybdate = Mo-molybdopterin + AMP + H(+) [RHEA:35047]
Member: GTP 3',8-cyclase (EC 4.1.99.22). Genes: moaA (A6M21_09230, A0A1B7LF94)
  GTP + AH2 + S-adenosyl-L-methionine = (8S)-3',8-cyclo-7,8-dihydroguanosine 5'-triphosphate + 5'-deoxyadenosine + L-methionine + A + H(+) [RHEA:49576]
Member: cyclic pyranopterin monophosphate synthase (EC 4.6.1.17). Genes: moaC (A6M21_09225, A0A1B7LFA1)
  (8S)-3',8-cyclo-7,8-dihydroguanosine 5'-triphosphate = cyclic pyranopterin phosphate + diphosphate [RHEA:49580]
Other members. Genes: A6M21_09005 (A0A1B7LF54)

Pathway: molybdopterin biosynthesis (cofactor biosynthesis) in Desulfotomaculum copahuensis.
